Tryptophan metabolism - Citrobacter pasteurii
KEGG pathway cpar00380
Organism: Citrobacter pasteurii (Prokaryotes > Bacteria > Enterobacteria > Citrobacter)
Genes are placed on KEGG's reference pathway by orthology. The organism may not use every step.
Class: Metabolism > Amino acid metabolism

Reactions:
- 3-Hydroxyanthranilate => Cinnavalininate. 2 3-Hydroxyanthranilate + 4 Oxygen <=> Cinnavalininate + 2 Superoxide + 2 Hydrogen peroxide + 2 H+ (R02670, EC 1.11.1.21). Catalysed by catalase-peroxidase: katG (CUC49_20375).
- Indolepyruvate => Indole-3-acetaldehyde. Indolepyruvate <=> Indole-3-acetaldehyde + CO2 (R01974, EC 4.1.1.74). Catalysed by indolepyruvate decarboxylase: CUC49_12300.
- 2-Oxoadipate => Glutaryl-CoA. 2-Oxoadipate + CoA + NAD+ <=> Glutaryl-CoA + CO2 + NADH + H+ (R01933, EC 1.2.1.-). Catalysed by dihydrolipoyl dehydrogenase: lpdA (CUC49_00585); 2-oxoglutarate dehydrogenase E2 component (dihydrolipoamide succinyltransferase): CUC49_03340.
- Crotonoyl-CoA => (S)-3-Hydroxybutanoyl-CoA. (S)-3-Hydroxybutanoyl-CoA <=> Crotonoyl-CoA + H2O (R03026, EC 4.2.1.17). Catalysed by 3-hydroxyacyl-CoA dehydrogenase / enoyl-CoA hydratase / 3-hydroxybutyryl-CoA epimerase: fadJ (CUC49_12185); 3-hydroxyacyl-CoA dehydrogenase / enoyl-CoA hydratase / 3-hydroxybutyryl-CoA epimerase / enoyl-CoA isomerase: fadB (CUC49_19810).
- (S)-3-Hydroxybutanoyl-CoA => Acetoacetyl-CoA. (S)-3-Hydroxybutanoyl-CoA + NAD+ <=> Acetoacetyl-CoA + NADH + H+ (R01975, EC 1.1.1.35). Catalysed by 3-hydroxyacyl-CoA dehydrogenase / enoyl-CoA hydratase / 3-hydroxybutyryl-CoA epimerase: fadJ; 3-hydroxyacyl-CoA dehydrogenase / enoyl-CoA hydratase / 3-hydroxybutyryl-CoA epimerase / enoyl-CoA isomerase: fadB.
- Acetoacetyl-CoA => Acetyl-CoA. 2 Acetyl-CoA <=> CoA + Acetoacetyl-CoA (R00238, EC 2.3.1.9). Catalysed by acetyl-CoA C-acetyltransferase: CUC49_07915, CUC49_11700, CUC49_14695.
